# Metabolism of xenobiotics by cytochrome P450 - Paralichthys olivaceus (Japanese flounder)
KEGG pathway pov00980
Organism: Paralichthys olivaceus (Japanese flounder) (Eukaryotes > Animals > Fishes > other Teleostei)
Genes are placed on KEGG's reference pathway by orthology. The organism may not use every step.
Class: Metabolism > Xenobiotics biodegradation and metabolism

[Reactions]
(1R,2S)-Naphthalene 1,2-oxide => (1R)-Hydroxy-(2R)-glutathionyl-1,2-dihydronaphthalene. (1R,2S)-Naphthalene 1,2-oxide + Glutathione <=> (1R)-Hydroxy-(2R)-glutathionyl-1,2-dihydronaphthalene (R07002, EC 2.5.1.18). Catalysed by glutathione S-transferase: gstt1a (109640284), mgst1 (109637442), 109637443, gstt2 (109639393), gstt1b (109627212), 109631753, 109631755, mgst3b (109627955), 109631500, gsto1 (109634387), gsta.1 (109632542), mgst3a (109636935); glutathione S-transferase kappa 1: gstk1 (109633329).
(1R,2S)-Naphthalene 1,2-oxide => 1,2-Dihydronaphthalene-1,2-diol. (1R,2S)-Naphthalene 1,2-oxide + H2O <=> 1,2-Dihydronaphthalene-1,2-diol (R07013, EC 3.3.2.9). Catalysed by microsomal epoxide hydrolase: ephx1 (109632306).
1,2-Dihydronaphthalene-1,2-diol => Naphthalene-1,2-diol. 1,2-Dihydronaphthalene-1,2-diol + NADP+ <=> Naphthalene-1,2-diol + NADPH + H+ (R07015, EC 1.3.1.20). Catalysed by dihydrodiol dehydrogenase / D-xylose 1-dehydrogenase (NADP): 109624939, dhdh.2 (109625014).
(1S,2R)-Naphthalene 1,2-oxide => (1R)-Glutathionyl-(2R)-hydroxy-1,2-dihydronaphthalene. (1S,2R)-Naphthalene 1,2-oxide + Glutathione <=> (1R)-Glutathionyl-(2R)-hydroxy-1,2-dihydronaphthalene (R07003, EC 2.5.1.18). Catalysed by glutathione S-transferase: gstt1a, mgst1, 109637443, gstt2, gstt1b, 109631753, 109631755, mgst3b, 109631500, gsto1, gsta.1, mgst3a; glutathione S-transferase kappa 1: gstk1.
(1S,2R)-Naphthalene 1,2-oxide => (1S)-Hydroxy-(2S)-glutathionyl-1,2-dihydronaphthalene. (1S,2R)-Naphthalene 1,2-oxide + Glutathione <=> (1S)-Hydroxy-(2S)-glutathionyl-1,2-dihydronaphthalene (R07004, EC 2.5.1.18). Catalysed by glutathione S-transferase: gstt1a, mgst1, 109637443, gstt2, gstt1b, 109631753, 109631755, mgst3b, 109631500, gsto1, gsta.1, mgst3a; glutathione S-transferase kappa 1: gstk1.
(1S,2R)-Naphthalene 1,2-oxide => 1,2-Dihydronaphthalene-1,2-diol. (1S,2R)-Naphthalene 1,2-oxide + H2O <=> 1,2-Dihydronaphthalene-1,2-diol (R07014, EC 3.3.2.9). Catalysed by microsomal epoxide hydrolase: ephx1.
1-Nitronaphthalene-7,8-oxide => 1-Nitro-7-hydroxy-8-glutathionyl-7,8-dihydronaphthalene. 1-Nitronaphthalene-7,8-oxide + Glutathione <=> 1-Nitro-7-hydroxy-8-glutathionyl-7,8-dihydronaphthalene (R07023, EC 2.5.1.18). Catalysed by glutathione S-transferase: gstt1a, mgst1, 109637443, gstt2, gstt1b, 109631753, 109631755, mgst3b, 109631500, gsto1, gsta.1, mgst3a; glutathione S-transferase kappa 1: gstk1.
1-Nitronaphthalene-7,8-oxide => 1-Nitro-7-glutathionyl-8-hydroxy-7,8-dihydronaphthalene. 1-Nitronaphthalene-7,8-oxide + Glutathione <=> 1-Nitro-7-glutathionyl-8-hydroxy-7,8-dihydronaphthalene (R07024, EC 2.5.1.18). Catalysed by glutathione S-transferase: gstt1a, mgst1, 109637443, gstt2, gstt1b, 109631753, 109631755, mgst3b, 109631500, gsto1, gsta.1, mgst3a; glutathione S-transferase kappa 1: gstk1.
1-Nitronaphthalene-5,6-oxide => 1-Nitro-5-hydroxy-6-glutathionyl-5,6-dihydronaphthalene. 1-Nitronaphthalene-5,6-oxide + Glutathione <=> 1-Nitro-5-hydroxy-6-glutathionyl-5,6-dihydronaphthalene (R07025, EC 2.5.1.18). Catalysed by glutathione S-transferase: gstt1a, mgst1, 109637443, gstt2, gstt1b, 109631753, 109631755, mgst3b, 109631500, gsto1, gsta.1, mgst3a; glutathione S-transferase kappa 1: gstk1.
1-Nitronaphthalene-5,6-oxide => 1-Nitro-5-glutathionyl-6-hydroxy-5,6-dihydronaphthalene. 1-Nitronaphthalene-5,6-oxide + Glutathione <=> 1-Nitro-5-glutathionyl-6-hydroxy-5,6-dihydronaphthalene (R07026, EC 2.5.1.18). Catalysed by glutathione S-transferase: gstt1a, mgst1, 109637443, gstt2, gstt1b, 109631753, 109631755, mgst3b, 109631500, gsto1, gsta.1, mgst3a; glutathione S-transferase kappa 1: gstk1.
1-Nitronaphthalene-5,6-oxide => 1-Nitro-5,6-dihydroxy-dihydronaphthalene. 1-Nitronaphthalene-5,6-oxide + H2O <=> 1-Nitro-5,6-dihydroxy-dihydronaphthalene (R07027, EC 3.3.2.9). Catalysed by microsomal epoxide hydrolase: ephx1.
Bromobenzene-3,4-oxide => 3,4-Dihydro-3-hydroxy-4-S-glutathionyl bromobenzene. Bromobenzene-3,4-oxide + Glutathione <=> 3,4-Dihydro-3-hydroxy-4-S-glutathionyl bromobenzene (R07069, EC 2.5.1.18). Catalysed by glutathione S-transferase: gstt1a, mgst1, 109637443, gstt2, gstt1b, 109631753, 109631755, mgst3b, 109631500, gsto1, gsta.1, mgst3a; glutathione S-transferase kappa 1: gstk1.
Bromobenzene-3,4-oxide => Bromobenzene-3,4-dihydrodiol. Bromobenzene-3,4-oxide + H2O <=> Bromobenzene-3,4-dihydrodiol (R07071, EC 3.3.2.9). Catalysed by microsomal epoxide hydrolase: ephx1.
Bromobenzene-2,3-oxide => 2,3-Dihydro-2-S-glutathionyl-3-hydroxy bromobenzene. Bromobenzene-2,3-oxide + Glutathione <=> 2,3-Dihydro-2-S-glutathionyl-3-hydroxy bromobenzene (R07070, EC 2.5.1.18). Catalysed by glutathione S-transferase: gstt1a, mgst1, 109637443, gstt2, gstt1b, 109631753, 109631755, mgst3b, 109631500, gsto1, gsta.1, mgst3a; glutathione S-transferase kappa 1: gstk1.
Bromobenzene-2,3-oxide => Bromobenzene-2,3-dihydrodiol. Bromobenzene-2,3-oxide + H2O <=> Bromobenzene-2,3-dihydrodiol (R07072, EC 3.3.2.9). Catalysed by microsomal epoxide hydrolase: ephx1.
Benzo[a]pyrene => Benzo[a]pyrene-4,5-oxide + Benzo[a]pyrene-9,10-oxide + Benzo[a]pyrene-7,8-oxide. Benzo[a]pyrene + NADPH + Oxygen + H+ <=> Benzo[a]pyrene-9,10-oxide + NADP+ + H2O (R07079, EC 1.14.14.1). Catalysed by cytochrome P450 family 1 subfamily B1: cyp1b1 (109629221).
Benzo[a]pyrene-7,8-oxide => Benzo[a]pyrene-7,8-dihydrodiol. Benzo[a]pyrene-7,8-oxide + H2O <=> Benzo[a]pyrene-7,8-dihydrodiol (R07082, EC 3.3.2.9). Catalysed by microsomal epoxide hydrolase: ephx1.
Benzo[a]pyrene-7,8-dihydrodiol => 7,8-Dihydro-7-hydroxy-8-S-glutathionyl-benzo[a]pyrene. Benzo[a]pyrene-7,8-dihydrodiol + Glutathione <=> 7,8-Dihydro-7-hydroxy-8-S-glutathionyl-benzo[a]pyrene + H2O (R07084, EC 2.5.1.18). Catalysed by glutathione S-transferase: gstt1a, mgst1, 109637443, gstt2, gstt1b, 109631753, 109631755, mgst3b, 109631500, gsto1, gsta.1, mgst3a; glutathione S-transferase kappa 1: gstk1.
Benzo[a]pyrene-7,8-dihydrodiol => Benzo[a]pyrene-7,8-dihydrodiol-9,10-oxide. Benzo[a]pyrene-7,8-dihydrodiol + NADPH + Oxygen + H+ <=> Benzo[a]pyrene-7,8-dihydrodiol-9,10-oxide + NADP+ + H2O (R07085, EC 1.14.14.1). Catalysed by cytochrome P450 family 1 subfamily B1: cyp1b1.
9-Hydroxybenzo[a]pyrene => 9-Hydroxybenzo[a]pyrene-4,5-oxide. 9-Hydroxybenzo[a]pyrene + NADPH + Oxygen + H+ <=> 9-Hydroxybenzo[a]pyrene-4,5-oxide + NADP+ + H2O (R07087, EC 1.14.14.1). Catalysed by cytochrome P450 family 1 subfamily B1: cyp1b1.
Benzo[a]pyrene-4,5-oxide => 4,5-Dihydro-4-hydroxy-5-S-glutathionyl-benzo[a]pyrene. Benzo[a]pyrene-4,5-oxide + Glutathione <=> 4,5-Dihydro-4-hydroxy-5-S-glutathionyl-benzo[a]pyrene (R07083, EC 2.5.1.18). Catalysed by glutathione S-transferase: gstt1a, mgst1, 109637443, gstt2, gstt1b, 109631753, 109631755, mgst3b, 109631500, gsto1, gsta.1, mgst3a; glutathione S-transferase kappa 1: gstk1.
Benzo[a]pyrene => Benzo[a]pyrene-4,5-oxide + Benzo[a]pyrene-9,10-oxide + Benzo[a]pyrene-7,8-oxide. Benzo[a]pyrene + NADPH + Oxygen + H+ <=> Benzo[a]pyrene-7,8-oxide + NADP+ + H2O (R07080, EC 1.14.14.1). Catalysed by cytochrome P450 family 1 subfamily B1: cyp1b1.
Benzo[a]pyrene => Benzo[a]pyrene-4,5-oxide + Benzo[a]pyrene-9,10-oxide + Benzo[a]pyrene-7,8-oxide. Benzo[a]pyrene + NADPH + Oxygen + H+ <=> Benzo[a]pyrene-4,5-oxide + NADP+ + H2O (R07081, EC 1.14.14.1). Catalysed by cytochrome P450 family 1 subfamily B1: cyp1b1.
2,2-Dichloroacetaldehyde => S-(2,2-Dichloro-1-hydroxy)ethyl glutathione. 2,2-Dichloroacetaldehyde + Glutathione <=> S-(2,2-Dichloro-1-hydroxy)ethyl glutathione (R07091, EC 2.5.1.18). Catalysed by glutathione S-transferase: gstt1a, mgst1, 109637443, gstt2, gstt1b, 109631753, 109631755, mgst3b, 109631500, gsto1, gsta.1, mgst3a; glutathione S-transferase kappa 1: gstk1.
1,1-Dichloroethylene epoxide => 2-(S-Glutathionyl)acetyl chloride. 1,1-Dichloroethylene epoxide + Glutathione <=> 2-(S-Glutathionyl)acetyl chloride + Hydrochloric acid (R07092, EC 2.5.1.18). Catalysed by glutathione S-transferase: gstt1a, mgst1, 109637443, gstt2, gstt1b, 109631753, 109631755, mgst3b, 109631500, gsto1, gsta.1, mgst3a; glutathione S-transferase kappa 1: gstk1.
2-(S-Glutathionyl)acetyl chloride => 2-(S-Glutathionyl)acetyl glutathione. 2-(S-Glutathionyl)acetyl chloride + Glutathione <=> 2-(S-Glutathionyl)acetyl glutathione + Hydrochloric acid (R07094, EC 2.5.1.18). Catalysed by glutathione S-transferase: gstt1a, mgst1, 109637443, gstt2, gstt1b, 109631753, 109631755, mgst3b, 109631500, gsto1, gsta.1, mgst3a; glutathione S-transferase kappa 1: gstk1.
Chloroacetyl chloride => S-(2-Chloroacetyl)glutathione. Chloroacetyl chloride + Glutathione <=> S-(2-Chloroacetyl)glutathione + Hydrochloric acid (R07093, EC 2.5.1.18). Catalysed by glutathione S-transferase: gstt1a, mgst1, 109637443, gstt2, gstt1b, 109631753, 109631755, mgst3b, 109631500, gsto1, gsta.1, mgst3a; glutathione S-transferase kappa 1: gstk1.
Chloral hydrate => Trichloroacetate. Chloral hydrate + NAD+ <=> Trichloroacetate + NADH + H+ (R07104, EC 1.2.1.5). Catalysed by aldehyde dehydrogenase (NAD(P)+): aldh3b4 (109638218), aldh3b1 (109642851), 109641949.
Chloral hydrate => Trichloroethanol. Chloral hydrate + NADH + H+ <=> Trichloroethanol + NAD+ + H2O (R07105, EC 1.1.1.1). Catalysed by S-(hydroxymethyl)glutathione dehydrogenase / alcohol dehydrogenase: 109627864, 109628007, 109626024, 109626035.
Trichloroethanol <=> Trichloroethanol glucuronide. Trichloroethanol + UDP-glucuronate <=> Trichloroethanol glucuronide + UDP (R07106, EC 2.4.1.17). Catalysed by glucuronosyltransferase: 109631305, 109624913, 109647733, 109635641, 109647803, 109637105.
Trichloroethene => S-(1,2-Dichlorovinyl)glutathione. Trichloroethene + Glutathione <=> S-(1,2-Dichlorovinyl)glutathione + Hydrochloric acid (R07100, EC 2.5.1.18). Catalysed by glutathione S-transferase: gstt1a, mgst1, 109637443, gstt2, gstt1b, 109631753, 109631755, mgst3b, 109631500, gsto1, gsta.1, mgst3a; glutathione S-transferase kappa 1: gstk1.
2-Bromoacetaldehyde => S-(Formylmethyl)glutathione. 2-Bromoacetaldehyde + Glutathione <=> S-(Formylmethyl)glutathione + Hydrobromic acid (R07116, EC 2.5.1.18). Catalysed by glutathione S-transferase: gstt1a, mgst1, 109637443, gstt2, gstt1b, 109631753, 109631755, mgst3b, 109631500, gsto1, gsta.1, mgst3a; glutathione S-transferase kappa 1: gstk1.
1,2-Dibromoethane => Glutathione episulfonium ion. 1,2-Dibromoethane + Glutathione + H+ <=> Glutathione episulfonium ion + 2 Hydrobromic acid (R07113, EC 2.5.1.18). Catalysed by glutathione S-transferase: gstt1a, mgst1, 109637443, gstt2, gstt1b, 109631753, 109631755, mgst3b, 109631500, gsto1, gsta.1, mgst3a; glutathione S-transferase kappa 1: gstk1.
Aflatoxin B1-exo-8,9-epoxide => Aflatoxin B1exo-8,9-epoxide-GSH. Aflatoxin B1-exo-8,9-epoxide + Glutathione <=> Aflatoxin B1exo-8,9-epoxide-GSH (R09409, EC 2.5.1.18). Catalysed by glutathione S-transferase: gstt1a, mgst1, 109637443, gstt2, gstt1b, 109631753, 109631755, mgst3b, 109631500, gsto1, gsta.1, mgst3a; glutathione S-transferase kappa 1: gstk1.
Aflatoxin B1-exo-8,9-epoxide => Aflatoxin B1 diol. Aflatoxin B1-exo-8,9-epoxide + H2O <=> Aflatoxin B1 diol (R09410, EC 3.3.2.9). Catalysed by microsomal epoxide hydrolase: ephx1.
Aflatoxin B1 dialdehyde <=> 1,2,3,4-Tetrahydro-alpha,7-dihydroxy-beta-(hydroxymethyl)-9-methoxy-3,4-dioxocyclopenta[c][1]benzopyran-6-propanal (R09412). Catalysed by aflatoxin B1 aldehyde reductase: akr7a3 (109635491).
1,2,3,4-Tetrahydro-alpha,7-dihydroxy-beta-(hydroxymethyl)-9-methoxy-3,4-dioxocyclopenta[c][1]benzopyran-6-propanal <=> 6-[2,3-Dihydroxy-1-(hydroxymethyl)propyl]-1,2-dihydro-7-hydroxy-9-methoxy-cyclopenta[c][1]benzopyran-3,4-dione (R09414). Catalysed by aflatoxin B1 aldehyde reductase: akr7a3.
Aflatoxin B1 dialdehyde <=> alpha-(1,2-Dihydroxyethyl)-1,2,3,4-tetrahydro-7-hydroxy-9-methoxy-3,4-dioxocyclopenta[c][1]benzopyran-6-acetaldehyde (R09413). Catalysed by aflatoxin B1 aldehyde reductase: akr7a3.
alpha-(1,2-Dihydroxyethyl)-1,2,3,4-tetrahydro-7-hydroxy-9-methoxy-3,4-dioxocyclopenta[c][1]benzopyran-6-acetaldehyde <=> 6-[2,3-Dihydroxy-1-(hydroxymethyl)propyl]-1,2-dihydro-7-hydroxy-9-methoxy-cyclopenta[c][1]benzopyran-3,4-dione (R09415). Catalysed by aflatoxin B1 aldehyde reductase: akr7a3.
7,12-Dimethylbenz[a]anthracene => 1a,11b-Dihydro-4,9-dimethylbenz[a]anthra[3,4-b]oxirene. 7,12-Dimethylbenz[a]anthracene + Oxygen + NADPH + H+ <=> 1a,11b-Dihydro-4,9-dimethylbenz[a]anthra[3,4-b]oxirene + H2O + NADP+ (R09416, EC 1.14.14.1). Catalysed by cytochrome P450 family 1 subfamily B1: cyp1b1.
1a,11b-Dihydro-4,9-dimethylbenz[a]anthra[3,4-b]oxirene => trans-3,4-Dihydro-3,4-dihydroxy-7,12-dimethylbenz[a]anthracene. 1a,11b-Dihydro-4,9-dimethylbenz[a]anthra[3,4-b]oxirene + H2O <=> trans-3,4-Dihydro-3,4-dihydroxy-7,12-dimethylbenz[a]anthracene (R09417, EC 3.3.2.9). Catalysed by microsomal epoxide hydrolase: ephx1.
trans-3,4-Dihydro-3,4-dihydroxy-7,12-dimethylbenz[a]anthracene => (1aalpha,2beta,3alpha,11calpha)-1a,2,3,11c-Tetrahydro-6,11-dimethylbenzo[6,7]phenanthro[3,4-b]oxirene-2,3-diol. trans-3,4-Dihydro-3,4-dihydroxy-7,12-dimethylbenz[a]anthracene + Oxygen + NADPH + H+ <=> (1aalpha,2beta,3alpha,11calpha)-1a,2,3,11c-Tetrahydro-6,11-dimethylbenzo[6,7]phenanthro[3,4-b]oxirene-2,3-diol + H2O + NADP+ (R09418, EC 1.14.14.1). Catalysed by cytochrome P450 family 1 subfamily B1: cyp1b1.
4-(N-Nitrosomethylamino)-1-(3-pyridyl)-1-butanone => 4-(Methylnitrosamino)-1-(3-pyridyl)-1-butanol. 4-(N-Nitrosomethylamino)-1-(3-pyridyl)-1-butanone + NADPH + H+ <=> 4-(Methylnitrosamino)-1-(3-pyridyl)-1-butanol + NADP+ (R09420, EC 1.1.1.146, 1.1.1.184). Catalysed by carbonyl reductase 1: cbr1 (109644021); corticosteroid 11-beta-dehydrogenase isozyme 1: hsd11b1la (109625538).
Links 4-(Methylnitrosamino)-1-(3-pyridyl)-1-butanol and 4-(Methylnitrosamino)-1-(3-pyridyl)-1-butanol glucuronide. 4-(Methylnitrosamino)-1-(3-pyridyl)-1-butanol + UDP-glucuronate <=> 4-(Methylnitrosamino)-1-(3-pyridyl)-1-butanol glucuronide + UDP (R09426, EC 2.4.1.17). Catalysed by glucuronosyltransferase: 109631305, 109624913, 109647733, 109635641, 109647803, 109637105.
Links 4-(Methylnitrosamino)-1-(3-pyridyl)-1-butanol and NNAL-N-glucuronide. 4-(Methylnitrosamino)-1-(3-pyridyl)-1-butanol + UDP-glucuronate <=> NNAL-N-glucuronide + UDP (R09427, EC 2.4.1.17). Catalysed by glucuronosyltransferase: 109631305, 109624913, 109647733, 109635641, 109647803, 109637105.
7,12-Dimethylbenz[a]anthracene => 7,12-Dimethylbenz[a]anthracene 5,6-oxide. 7,12-Dimethylbenz[a]anthracene + Oxygen + NADPH + H+ <=> 7,12-Dimethylbenz[a]anthracene 5,6-oxide + H2O + NADP+ (R09442, EC 1.14.14.1). Catalysed by cytochrome P450 family 1 subfamily B1: cyp1b1.
7,12-Dimethylbenz[a]anthracene 5,6-oxide => trans-5,6-Dihydro-5,6-dihydroxy-7,12-dimethylbenz[a]anthracene. 7,12-Dimethylbenz[a]anthracene 5,6-oxide + H2O <=> trans-5,6-Dihydro-5,6-dihydroxy-7,12-dimethylbenz[a]anthracene (R09443, EC 3.3.2.9). Catalysed by microsomal epoxide hydrolase: ephx1.

[Compounds on the reference map, across all species]
Nicotine; Naphthalene; 1,4-Naphthoquinone; Naphthalene-1,2-diol; 1,2-Dihydronaphthalene-1,2-diol; Chloroacetic acid; Trichloroethene; Aflatoxin B1; Chloral hydrate; Trichloroethanol; Benzo[a]pyrene; Bromobenzene; 1,2-Dibromoethane; TCE epoxide; Dichloroacetate; Trichloroacetate; Aflatoxin B1exo-8,9-epoxide-GSH; 2-Naphthol; 1-Naphthol; 1,1-Dichloroethylene; 1-Nitronaphthalene; 4-Bromophenol; 9-Hydroxybenzo[a]pyrene; 1,2-Naphthoquinone; 1,2-Dihydroxy-3,4-epoxy-1,2,3,4-tetrahydronaphthalene; 1,4-Dihydroxynaphthalene; (1R,2S)-Naphthalene 1,2-oxide; (1S,2R)-Naphthalene 1,2-oxide; 1-Nitrosonaphthalene; N-Hydroxy-1-aminonaphthalene; 1-Naphthylamine; (1R)-Hydroxy-(2R)-glutathionyl-1,2-dihydronaphthalene; (1S)-Hydroxy-(2S)-glutathionyl-1,2-dihydronaphthalene; (1R)-Glutathionyl-(2R)-hydroxy-1,2-dihydronaphthalene; (1R)-Hydroxy-(2R)-N-acetyl-L-cysteinyl-1,2-dihydronaphthalene; (1R)-N-Acetyl-L-cysteinyl-(2R)-hydroxy-1,2-dihydronaphthalene; (1S)-Hydroxy-(2S)-N-acetyl-L-cysteinyl-1,2-dihydronaphthalene; (1R,2R)-3-[(1,2-Dihydro-2-hydroxy-1-naphthalenyl)thio]-2-oxopropanoic acid; 1-Nitronaphthalene-5,6-oxide; 1-Nitro-5,6-dihydroxy-dihydronaphthalene; 1-Nitronaphthalene-7,8-oxide; 1-Nitro-7-hydroxy-8-glutathionyl-7,8-dihydronaphthalene; 1-Nitro-7-glutathionyl-8-hydroxy-7,8-dihydronaphthalene; 1-Nitro-5-hydroxy-6-glutathionyl-5,6-dihydronaphthalene; 1-Nitro-5-glutathionyl-6-hydroxy-5,6-dihydronaphthalene; Bromobenzene-3,4-oxide; Bromobenzene-2,3-oxide; 2-Bromophenol; Bromobenzene-2,3-dihydrodiol; 4-Bromocatechol; Bromobenzene-3,4-dihydrodiol; 4-Bromophenol-2,3-epoxide; 4-Bromo-3,5-cyclohexadiene-1,2-dione; 3,4-Dihydro-3-hydroxy-4-S-glutathionyl bromobenzene; 2,3-Dihydro-2-S-glutathionyl-3-hydroxy bromobenzene; Benzo[a]pyrene-9,10-oxide; Benzo[a]pyrene-7,8-oxide; Benzo[a]pyrene-4,5-oxide; Benzo[a]pyrene-7,8-dihydrodiol; Benzo[a]pyrene-7,8-dihydrodiol-9,10-oxide; 9-Hydroxybenzo[a]pyrene-4,5-oxide; 4,5-Dihydro-4-hydroxy-5-S-glutathionyl-benzo[a]pyrene; 7,8-Dihydro-7-hydroxy-8-S-glutathionyl-benzo[a]pyrene; 1,1-Dichloroethylene epoxide; 2,2-Dichloroacetaldehyde; Chloroacetyl chloride; 2,2-Dichloro-1,1-ethanediol; S-(2,2-Dichloro-1-hydroxy)ethyl glutathione; 2-S-Glutathionyl acetate; 2-(S-Glutathionyl)acetyl glutathione; S-(2-Chloroacetyl)glutathione; 2-(S-Glutathionyl)acetyl chloride; Chloral; Dichloroacetyl chloride; S-(1,2-Dichlorovinyl)glutathione; Trichloroethanol glucuronide; 2-Bromoacetaldehyde; S-(Formylmethyl)glutathione; Thiodiacetic acid; Thiodiacetic acid sulfoxide; Glutathione episulfonium ion; S-(2-Hydroxyethyl)glutathione; S-(2-Hydroxyethyl)-N-acetyl-L-cysteine; S-[2-(N7-Guanyl)ethyl]-N-acetyl-L-cysteine; 4-(N-Nitrosomethylamino)-1-(3-pyridyl)-1-butanone; Aflatoxin M1; 7,12-Dimethylbenz[a]anthracene; 1a,11b-Dihydro-4,9-dimethylbenz[a]anthra[3,4-b]oxirene; trans-3,4-Dihydro-3,4-dihydroxy-7,12-dimethylbenz[a]anthracene; (1aalpha,2beta,3alpha,11calpha)-1a,2,3,11c-Tetrahydro-6,11-dimethylbenzo[6,7]phenanthro[3,4-b]oxirene-2,3-diol; 7-Hydroxymethyl-12-methylbenz[a]anthracene; 7-Hydroxymethyl-12-methylbenz[a]anthracene sulfate; 4-[(Hydroxymethyl)nitrosoamino]-1-(3-pyridinyl)-1-butanone; 4-(Nitrosoamino)-1-(3-pyridinyl)-1-butanone; 4-Hydroxy-1-(3-pyridinyl)-1-butanone; 4-Hydroxy-4-(methylnitrosoamino)-1-(3-pyridinyl)-1-butanone; 4-Oxo-1-(3-pyridyl)-1-butanone; N-Nitrosomethanamine; 3-Succinoylpyridine; 4-(Methylnitrosamino)-1-(3-pyridyl)-1-butanol; 1-(Methylnitrosoamino)-4-(3-pyridinyl)-1,4-butanediol; 5-(3-Pyridyl)-2-hydroxytetrahydrofuran; gamma-Hydroxy-3-pyridinebutanoate; alpha-[3-[(Hydroxymethyl)nitrosoamino]propyl]-3-pyridinemethanol; alpha-[3-(Nitrosoamino)propyl]-3-pyridinemethanol; 1-(3-Pyridinyl)-1,4-butanediol; Aflatoxin Q1; Aflatoxin B1-exo-8,9-epoxide; Aflatoxin B1 diol; Aflatoxin B1 dialdehyde; 6-[2,3-Dihydroxy-1-(hydroxymethyl)propyl]-1,2-dihydro-7-hydroxy-9-methoxy-cyclopenta[c][1]benzopyran-3,4-dione; 1,2,3,4-Tetrahydro-alpha,7-dihydroxy-beta-(hydroxymethyl)-9-methoxy-3,4-dioxocyclopenta[c][1]benzopyran-6-propanal; alpha-(1,2-Dihydroxyethyl)-1,2,3,4-tetrahydro-7-hydroxy-9-methoxy-3,4-dioxocyclopenta[c][1]benzopyran-6-acetaldehyde; Aflatoxin-M1-8,9-epoxide; Aflatoxin B1-endo-8,9-epoxide; 4-(Methylnitrosamino)-1-(1-oxido-3-pyridinyl)-1-butanone; 4-(Methylnitrosamino)-1-(3-pyridyl-N-oxide)-1-butanol; 7,12-Dimethylbenz[a]anthracene 5,6-oxide; 4-(Methylnitrosamino)-1-(3-pyridyl)-1-butanol glucuronide; NNAL-N-glucuronide; trans-5,6-Dihydro-5,6-dihydroxy-7,12-dimethylbenz[a]anthracene
